# Carbon Tetrachloride Poisoning

Organism: Mus musculus
Source: Rat Genome Database disease ontology annotations
Evidence codes: ISO sequence orthology

Poisoning that results from ingestion, injection, inhalation, or skin absorption of CARBON TETRACHLORIDE.

Genes annotated directly (12):
- Fadd (Fas associated via death domain): treatment, ISO PMID:25687490
- Gfer (growth factor, augmenter of liver regeneration): ISO from CTD PMID:15968720
- Gpx1 (glutathione peroxidase 1): ISO PMID:18306454
- Gpx2 (glutathione peroxidase 2): treatment, ISO PMID:31018559
- Gpx3 (glutathione peroxidase 3): treatment, ISO PMID:18306454; ISO PMID:31018559
- Hmox1 (heme oxygenase 1): ISO PMID:24748974
- Il6 (interleukin 6): treatment, ISO PMID:26081032
- Ltf (lactotransferrin): ISO from CTD PMID:16141546
- Nqo1 (NAD(P)H dehydrogenase, quinone 1): treatment, ISO PMID:23684718
- Ptges2 (prostaglandin E synthase 2): treatment, ISO PMID:26081032
- Tnf (tumor necrosis factor): treatment, ISO PMID:26081032
- Ucp2 (uncoupling protein 2 (mitochondrial, proton carrier)): ISO PMID:19104935

Identifier: DOID:9004786
Synonyms: CCl4 Poisoning
Parent terms: is a Poisoning
